EMBL GEMs Lactobacillus tucceti DSM 20183: Methylglyoxal Metabolism
Organism: Lactobacillus tucceti DSM 20183
3 reactions and 4 genes.
The model file names no subsystems; reactions are grouped by the subsystem or pathway that their identifiers have in BiGG, VMH, KEGG or MetaCyc, so a group may be only a fragment of its pathway.

1. Methylglyoxal synthase, EC 4.2.3.3
   Dihydroxyacetone phosphate → Methylglyoxal + Phosphate  (cytosol)
   Genes: none (spontaneous)

2. Aldose reductase (methylglyoxal), EC 1.1.1.-
   H+ + Methylglyoxal + Nicotinamide adenine dinucleotide phosphate - reduced → Acetol + Nicotinamide adenine dinucleotide phosphate  (cytosol)
   Genes: WP_057763917.1 or WP_057765720.1 or WP_057766024.1

3. L-Lactaldehyde:NADP+ 1-oxidoreductase, EC 1.2.1.49
   H+ + Methylglyoxal + Nicotinamide adenine dinucleotide phosphate - reduced → L-Lactaldehyde + Nicotinamide adenine dinucleotide phosphate  (cytosol)
   Genes: WP_057764340.1

Genes: WP_057763917.1, WP_057765720.1, WP_057766024.1, WP_057764340.1